7,8-dihydroneopterin triphosphate biosynthesis in Ptilonorhynchus violaceus

Class: Cofactor biosynthesis. Proteins placed by automatic annotation (unreviewed entries).

Sub-pathway: 7,8-dihydroneopterin triphosphate from GTP
Step 1 of 1: GTP cyclohydrolase I (EC 3.5.4.16). Genes: Gch1 (PTIVIO_R03691, A0A7K6C5P2)
  GTP + H2O = 7,8-dihydroneopterin 3'-triphosphate + formate + H(+) [RHEA:17473]
